Coenzyme metabolism > iron-sulfur cluster assembly machinery > plastidial SUF system > assembly phase
Coffea canephora, MapMan bin assignment (PLAZA 5.0)

Identifier: 7.11.1.1
Parent bin: Coenzyme metabolism > iron-sulfur cluster assembly machinery > plastidial SUF system
Child terms with annotated genes: Coenzyme metabolism > iron-sulfur cluster assembly machinery > plastidial SUF system > assembly phase > SUF-BCD scaffold complex (3); Coenzyme metabolism > iron-sulfur cluster assembly machinery > plastidial SUF system > assembly phase > SUF-SE sulfur transfer complex (4)

Coenzyme metabolism > iron-sulfur cluster assembly machinery > plastidial SUF system > assembly phase > SUF-BCD scaffold complex (3):
Cc01_g06630, Cc02_g05120, Cc08_g02430

Coenzyme metabolism > iron-sulfur cluster assembly machinery > plastidial SUF system > assembly phase > SUF-SE sulfur transfer complex (4):
- Cc04_g11340
- Cc05_g15440
- Cc11_g15930
- Cc02_g08840
